Organism: Dioscorea dumetorum
Source: MapMan bin assignment (PLAZA 5.0)

Genes assigned to this bin (1):
- DDU272G0088

MapMan bin: Coenzyme metabolism > tetrapyrrol biosynthesis > uroporphyrinogen III formation > uroporphyrinogen III synthase
Identifier: 7.12.2.3
Parent bin: Coenzyme metabolism > tetrapyrrol biosynthesis > uroporphyrinogen III formation
